A KEGG organism pathway
Organism: Camelus dromedarius (Arabian camel) (Eukaryotes > Animals > Mammals > Artiodactyla)
The steps and any description are KEGG's general ones. This genome's genes are matched to them by orthology.

[Genes]
POLE3 (105103758): DNA polymerase epsilon subunit 3 [K02326; EC 2.7.7.7]
RUVBL1 (105090115): ruvB-like 1 isoform X1 [K04499; EC 5.6.2.4]
UCHL5 (105097308): ubiquitin carboxyl-terminal hydrolase isozyme L5 isoform X1 [K05610; EC 3.4.19.12]
105104077: actin-like [K05692]
ACTB (105104247): actin, cytoplasmic 1 [K05692]
105105716: actin, cytoplasmic 2 [K05692]
116150665: actin, cytoplasmic 1-like [K05692]
ACTG1 (116157849): LOW QUALITY PROTEIN: actin, cytoplasmic 2 [K05692]
HDAC1 (105085792): histone deacetylase 1 [K06067; EC 3.5.1.98]
HDAC2 (105099222): histone deacetylase 2 [K06067; EC 3.5.1.98]
TRRAP (105099401): LOW QUALITY PROTEIN: transformation/transcription domain-associated protein [K08874]
YY2 (105095320): transcription factor YY2 [K09201]
YY1 (105095375): LOW QUALITY PROTEIN: transcriptional repressor protein YY1 [K09201]
RBBP4 (105085784): histone-binding protein RBBP4 [K10752]
105084568: LOW QUALITY PROTEIN: histone H2A type 1 [K11251]
105084590: histone H2A-like [K11251]
105089150: histone H2A type 1-H-like [K11251]
105089152: histone H2A type 1-B/E [K11251]
105089158: histone H2A type 1-C [K11251]
105089165: histone H2A type 1-like [K11251]
105089172: histone H2A type 1 [K11251]
105089181: histone H2A type 1-like [K11251]
105089185: histone H2A type 1-J-like isoform X1 [K11251]
105089198: histone H2A type 1-A [K11251]
105089199: histone H2A type 1-A-like [K11251]
105089551: histone H2A.Z [K11251]
105090388: core histone macro-H2A.1 isoform X1 [K11251]
105094141: histone H2A type 3 [K11251]
105095708: histone H2A.V [K11251]
105096518: histone H2A.J [K11251]
105096843: histone H2A-Bbd type 2/3 [K11251]
105096917: histone H2A-Bbd type 1-like [K11251]
105099836: histone H2A-like [K11251]
105099876: core histone macro-H2A.2 [K11251]
105103162: histone H2A type 2-A [K11251]
105103165: histone H2A type 2-C [K11251]
105103166: histone H2A type 2-B [K11251]
105103477: histone H2A-Bbd type 2/3-like [K11251]
116147779: histone H2A type 1-B/E [K11251]
116147780: histone H2A type 1 [K11251]
116147781: histone H2A type 1 [K11251]
116147782: histone H2A type 1 [K11251]
116147783: histone H2A type 1 [K11251]
116150196: histone H2AX [K11251]
116150754: histone H2A-Bbd type 1-like [K11251]
KAT5 (105102592): histone acetyltransferase KAT5 isoform X1 [K11304; EC 2.3.1.48]
ING3 (105085330): inhibitor of growth protein 3 [K11319]
EP400 (105094629): E1A-binding protein p400 [K11320; EC 5.6.2.-]
BRD8 (105090610): bromodomain-containing protein 8 isoform X1 [K11321]
105091066: bromodomain-containing protein 8-like [K11321]
EPC2 (105084631): enhancer of polycomb-like protein [K11322]
EPC1 (105106145): enhancer of polycomb-like protein [K11322]
DMAP1 (105090894): DNA methyltransferase 1-associated protein 1 [K11324]
RUVBL2 (105102887): ruvB-like 2 isoform X1 [K11338; EC 5.6.2.3]
MORF4L1 (105092230): mortality factor 4-like protein 1 isoform X2 [K11339]
ACTL6A (105085923): actin-like protein 6A [K11340]
116156480: YEATS domain-containing protein 4-like isoform X1 [K11341]
MORF4L2 (105103250): mortality factor 4-like protein 2 [K11342]
MRGBP (105095678): MRG-binding protein [K11343]
MEAF6 (105086934): chromatin modification-related protein EAF6 [K11344]
MBD2 (105103606): methyl-CpG-binding domain protein 2 [K11590]
MBD3 (105106525): methyl-CpG-binding domain protein 3 [K11591]
CHD3 (105103004): chromodomain-helicase-DNA-binding protein 3 [K11642; EC 5.6.2.-]
CHD4 (105098216): chromodomain-helicase-DNA-binding protein 4 [K11643; EC 5.6.2.-]
SMARCA4 (105087618): transcription activator BRG1 isoform X1 [K11647; EC 5.6.2.-]
SMARCA2 (105100269): LOW QUALITY PROTEIN: probable global transcription activator SNF2L2 [K11647; EC 5.6.2.-]
SMARCB1 (105095207): SWI/SNF-related matrix-associated actin-dependent regulator of chromatin subfamily B member 1 isoform X1 [K11648]
SMARCC2 (105086373): LOW QUALITY PROTEIN: SWI/SNF complex subunit SMARCC2 [K11649]
SMARCC1 (105103743): LOW QUALITY PROTEIN: SWI/SNF complex subunit SMARCC1 [K11649]
SMARCD2 (105090402): SWI/SNF-related matrix-associated actin-dependent regulator of chromatin subfamily D member 2 isoform X1 [K11650]
SMARCD1 (105097187): LOW QUALITY PROTEIN: SWI/SNF-related matrix-associated actin-dependent regulator of chromatin subfamily D member 1 [K11650]
SMARCD3 (105098682): SWI/SNF-related matrix-associated actin-dependent regulator of chromatin subfamily D member 3 isoform X1 [K11650]
SMARCE1 (105099014): SWI/SNF-related matrix-associated actin-dependent regulator of chromatin subfamily E member 1 isoform X1 [K11651]
ACTL6B (105088561): actin-like protein 6B isoform X1 [K11652]
ARID1A (105100693): AT-rich interactive domain-containing protein 1A isoform X1 [K11653]
ARID1B (105100945): LOW QUALITY PROTEIN: AT-rich interactive domain-containing protein 1B [K11653]
SMARCA5 (105092114): SWI/SNF-related matrix-associated actin-dependent regulator of chromatin subfamily A member 5 [K11654; EC 5.6.2.-]
BAZ1A (105094170): bromodomain adjacent to zinc finger domain protein 1A [K11655]
CHRAC1 (105095122): chromatin accessibility complex protein 1 [K11656]
RSF1 (105097482): remodeling and spacing factor 1 [K11657]
BAZ1B (105089665): bromodomain adjacent to zinc finger domain protein 1B [K11658]
RBBP7 (105094995): histone-binding protein RBBP7 [K11659]
MTA2 (105091489): metastasis-associated protein MTA2 isoform X1 [K11660]
MTA3 (105103546): metastasis-associated protein MTA3 isoform X1 [K11660]
MTA1 (105106467): LOW QUALITY PROTEIN: metastasis-associated protein MTA1 [K11660]
SRCAP (105102734): helicase SRCAP/SWR1 [K11661; EC 5.6.2.-]
ACTR6 (105097446): actin-related protein 6 isoform X1 [K11662]
ZNHIT1 (105092390): zinc finger HIT domain-containing protein 1 [K11663]
VPS72 (105103210): vacuolar protein sorting-associated protein 72 [K11664]
INO80 (105096862): chromatin-remodeling ATPase INO80 [K11665; EC 5.6.2.-]
INO80B (105105964): INO80 complex subunit B [K11666]
INO80C (105086847): INO80 complex subunit C [K11667]
INO80D (105099257): INO80 complex subunit D [K11668]
INO80E (105102759): INO80 complex subunit E [K11669]
TFPT (105105509): TCF3 fusion partner [K11670]
NFRKB (105094291): nuclear factor related to kappa-B-binding protein [K11671]
ACTR5 (105085017): actin-related protein 5 [K11672]
ACTR8 (105089777): actin-related protein 8 [K11673]
MCRS1 (105097200): microspherule protein 1 [K11674]
BRD7 (105097527): bromodomain-containing protein 7 [K11723]
SMARCA1 (105098826): SWI/SNF-related matrix-associated actin-dependent regulator of chromatin subfamily A member 1 [K11727; EC 5.6.2.-]
BPTF (105092306): nucleosome-remodeling factor subunit BPTF [K11728]
PBRM1 (105093368): protein polybromo-1 isoform X1 [K11757]
ARID2 (105097085): AT-rich interactive domain-containing protein 2 isoform X1 [K11765]
DPF2 (105102607): zinc finger protein ubi-d4 [K13196]
BAZ2A (105086352): bromodomain adjacent to zinc finger domain protein 2A isoform X1 [K15224]
SS18 (105086571): protein SSXT [K15623]
SS18L1 (105095669): protein SSXT [K15623]
BRD9 (105102182): bromodomain-containing protein 9 [K22184]
PHF10 (105093925): BRG1-associated factor 45A [K22197]
DPF3 (105086255): zinc finger protein DPF3 isoform X1 [K22198]
DPF1 (105096931): zinc finger protein neuro-d4 isoform X1 [K22198]
GATAD2B (105089385): transcriptional repressor p66-beta [K23194]
GATAD2A (105103721): transcriptional repressor p66-alpha isoform X1 [K23194]
PHF6 (105097041): PHD finger protein 6 isoform X1 [K23310]
BACC1 (105103057): chromatin complexes subunit BAP18 [K23406]
BCL7B (105089666): B-cell CLL/lymphoma 7 protein [K25605]
BCL7A (105102520): B-cell CLL/lymphoma 7 protein [K25605]
BCL7C (105102725): B-cell CLL/lymphoma 7 protein [K25605]
BICRA (105098945): BRD4-interacting chromatin-remodeling complex-associated protein [K25612]
105100740: cat eye syndrome critical region protein 2 [K25830]
BAZ2B (105093734): bromodomain adjacent to zinc finger domain protein 2B [K26167]
CDK2AP1 (105102544): cyclin-dependent kinase 2-associated protein 1 [K26454]

Name of this pathway: ATP-dependent chromatin remodeling - Camelus dromedarius (Arabian camel)
KEGG pathway cdk03082
Class: Genetic Information Processing > Chromosome
